Organism: Salinimicrobium tongyeongense HN-2-9-2, genome GCF_026109735.1 (Bacteroidota); 2 of 6 orthologous groups of one pathway present.

- PckA, Phosphoenolpyruvate carboxykinase, ATP-dependent (COG1866; EC 4.1.1.49): JRG66_RS05795 (WP_265164870.1, 533 aa), JRG66_RS07965 (WP_265162237.1, 544 aa)
- Fbp, Fructose-1,6-bisphosphatase (COG0158; EC 3.1.3.11): JRG66_RS06420 (WP_265165033.1, 336 aa)
Not found in this genome: PpsA (COG0574), PckG (COG1274), FbpC (COG3855), SuhB (COG0483)

Pathway or system: Gluconeogenesis.
